EMBL GEMs Modestobacter marinus BC501: Glyoxylate Metabolism
Organism: Modestobacter marinus BC501
3 reactions and 2 genes.
The model file names no subsystems; reactions are grouped by the subsystem or pathway that their identifiers have in BiGG, VMH, KEGG or MetaCyc, so a group may be only a fragment of its pathway.

1. Glycerate kinase (GLYCK), EC 2.7.1.31
   ATP + (R)-Glycerate → 3-Phospho-D-glycerate + ADP + H+  (cytosol)
   Genes: WP_014738152.1

2. Glycolate dehydrogenase (NAD) (GLYCLTDx), EC 1.1.1.79
   Glyoxylate + H+ + Nicotinamide adenine dinucleotide - reduced → Glycolate + Nicotinamide adenine dinucleotide  (cytosol)
   Genes: WP_014738828.1

3. OXACOAL, EC 6.2.1.8
   ATP + Coenzyme A + Oxalate → AMP + Oxalyl-CoA + Diphosphate  (cytosol)